Membrane Lipid Metabolism in Imhoffiella purpurea AK35
Subsystem of EMBL GEMs Imhoffiella purpurea AK35, a genome-scale metabolic model of Imhoffiella purpurea AK35. It holds 31 reactions and 15 genes.
The model file names no subsystems; reactions are grouped by the subsystem or pathway that their identifiers have in BiGG, VMH, KEGG or MetaCyc, so a group may be only a fragment of its pathway.

1. Acetyl-CoA C-acetyltransferase (ACACT1r), EC 2.3.1.9
   2 Acetyl-CoA <=> Acetoacetyl-CoA + CoA  (cytosol)
   Genes: WP_043756278.1

2. Acetyl-CoA C-acyltransferase (octanoyl-CoA) (r) (ACACT4r), EC 2.3.1.9
   Acetyl-CoA + Octanoyl-CoA (n-C8:0CoA) <=> 3-Oxodecanoyl-CoA + CoA  (cytosol)

3. 3-hydroxyacyl-CoA dehydrogenase (3-oxodecanoyl-CoA) (HACD4), EC 1.1.1.35
   3-Oxodecanoyl-CoA + H+ + NADH <=> (S)-3-Hydroxydecanoyl-CoA + NAD+  (cytosol)

4. 3-hydroxyacyl-CoA dehydrogenase (3-oxodecanoyl-CoA) (HACD4i), EC 1.1.1.35
   (S)-3-Hydroxydecanoyl-CoA + NAD+ => 3-Oxodecanoyl-CoA + H+ + NADH  (cytosol)
   Genes: WP_052348108.1

5. Acetyl-CoA carboxylase (ACCOAC), EC 6.4.1.2
   Acetyl-CoA + ATP + Bicarbonate => ADP + H+ + Malonyl-CoA + Phosphate  (cytosol)
   Genes: WP_043749439.1 and WP_043749513.1 and WP_043754557.1 and WP_043756297.1

6. Malonyl-CoA-ACP transacylase (MCOATA), EC 2.3.1.86
   Acyl carrier protein + Malonyl-CoA <=> CoA + Malonyl-[acyl-carrier protein]  (cytosol)
   Genes: WP_043752985.1 or (WP_043752985.1 and WP_043752991.1)

7. Fatty acid biosynthesis (n-C12:0) (C120SN)
   Acetoacetyl-ACP + 14 H+ + 4 Malonyl-[acyl-carrier protein] + 10 NADPH => 4 Acyl carrier protein + 4 CO2 + Dodecanoyl-ACP (n-C12:0ACP) + 5 H2O + 10 NADP+  (cytosol)
   Genes: (WP_043749201.1 and WP_043750206.1 and WP_043752988.1 and WP_043752994.1) or (WP_043749201.1 and WP_043752988.1 and WP_043752994.1 and WP_043753614.1)

8. Acetyl-CoA ACP transacylase (ACOATA), EC 2.3.1.86
   Acyl carrier protein + Acetyl-CoA <=> Acetyl-ACP + CoA  (cytosol)
   Genes: WP_043750367.1 or WP_043752983.1 or (WP_043752983.1 and WP_043752991.1)

9. Beta-ketoacyl-ACP synthase (KAS14), EC 2.3.1.86
   Acetyl-ACP + H+ + Malonyl-[acyl-carrier protein] => Acyl carrier protein + Acetoacetyl-ACP + CO2  (cytosol)
   Genes: WP_043750367.1 or WP_043752994.1

10. Fatty acid biosynthesis (n-C14:0) (C140SN)
   Acetoacetyl-ACP + 17 H+ + 5 Malonyl-[acyl-carrier protein] + 12 NADPH => 5 Acyl carrier protein + 5 CO2 + 6 H2O + Myristoyl-ACP (n-C14:0ACP) + 12 NADP+  (cytosol)
   Genes: (WP_043749201.1 and WP_043750206.1 and WP_043752988.1 and WP_043752994.1) or (WP_043749201.1 and WP_043752988.1 and WP_043752994.1 and WP_043753614.1)

11. Fatty acid biosynthesis (n-C16:0) (C160SN)
   Acetoacetyl-ACP + 20 H+ + 6 Malonyl-[acyl-carrier protein] + 14 NADPH => 6 Acyl carrier protein + 6 CO2 + 7 H2O + 14 NADP+ + Palmitoyl-ACP (n-C16:0ACP)  (cytosol)
   Genes: (WP_043749201.1 and WP_043750206.1 and WP_043752988.1 and WP_043752994.1) or (WP_043749201.1 and WP_043752988.1 and WP_043752994.1 and WP_043753614.1)

12. 3-hydroxy-myristoyl-ACP synthesis (KAS16)
   Dodecanoyl-ACP (n-C12:0ACP) + 2 H+ + Malonyl-[acyl-carrier protein] + NADPH => (R)-3-Hydroxytetradecanoyl-[acyl-carrier protein] + Acyl carrier protein + CO2 + NADP+  (cytosol)
   Genes: WP_043752988.1 and WP_043752994.1

13. Beta-ketoacyl-ACP synthase (2) (KAS15), EC 2.3.1.180
   Acetyl-CoA + H+ + Malonyl-[acyl-carrier protein] => Acetoacetyl-ACP + CO2 + CoA  (cytosol)
   Genes: WP_043750367.1 or WP_043752983.1

14. Malonyl-ACP decarboxylase (MACPD), EC 4.1.1.87
   H+ + Malonyl-[acyl-carrier protein] => Acetyl-ACP + CO2  (cytosol)
   Genes: WP_043750367.1

15. 3-cis-2-trans-enoyl-CoA isomerase (CTECOAI6), EC 5.3.3.8
   Tetradecenoyl-CoA (n-C14:1CoA) <=> Trans-Tetradec-2-enoyl-CoA  (cytosol)
   Genes: WP_052348108.1

16. 3-hydroxyacyl-CoA dehydratase (3-hydroxytetradecanoyl-CoA) (ECOAH6), EC 4.2.1.74
   (S)-3-Hydroxytetradecanoyl-CoA <=> H2O + Trans-Tetradec-2-enoyl-CoA  (cytosol)

17. 3-cis-2-trans-enoyl-CoA isomerase (CTECOAI7), EC 5.3.3.8
   Hexadecenoyl-CoA (n-C16:1CoA) <=> Trans-Hexadec-2-enoyl-CoA  (cytosol)
   Genes: WP_052348108.1

18. 3-cis-2-trans-enoyl-CoA isomerase (CTECOAI8), EC 5.3.3.8
   Octadecenoyl-CoA (n-C18:1CoA) <=> Trans-Octadec-2-enoyl-CoA  (cytosol)
   Genes: WP_052348108.1

19. 3-hydroxyacyl-CoA dehydratase (3-hydroxybutanoyl-CoA) (ECOAH1), EC 4.2.1.55
   (S)-3-Hydroxybutanoyl-CoA <=> Crotonoyl-CoA + H2O  (cytosol)

20. 3-hydroxyacyl-CoA dehydrogenase (acetoacetyl-CoA) (HACD1i), EC 1.1.1.35
   (S)-3-Hydroxybutanoyl-CoA + NAD+ => Acetoacetyl-CoA + H+ + NADH  (cytosol)
   Genes: WP_052348108.1

21. 3-hydroxyacyl-CoA dehydrogenase (3-oxotetradecanoyl-CoA) (HACD6i), EC 1.1.1.35
   (S)-3-Hydroxytetradecanoyl-CoA + NAD+ => 3-Oxotetradecanoyl-CoA + H+ + NADH  (cytosol)
   Genes: WP_052348108.1

22. 3-hydroxyacyl-CoA dehydrogenase (3-oxohexanoyl-CoA) (HACD2), EC 1.1.1.35
   3-Oxohexanoyl-CoA + H+ + NADH <=> (S)-3-Hydroxyhexanoyl-CoA + NAD+  (cytosol)

23. 3-hydroxyacyl-CoA dehydrogenase (3-oxohexanoyl-CoA) (HACD2i), EC 1.1.1.35
   (S)-3-Hydroxyhexanoyl-CoA + NAD+ => 3-Oxohexanoyl-CoA + H+ + NADH  (cytosol)
   Genes: WP_052348108.1

24. 3-hydroxyacyl-CoA dehydrogenase (3-oxooctanoyl-CoA) (HACD3), EC 1.1.1.35
   3-Oxooctanoyl-CoA + H+ + NADH <=> (S)-3-Hydroxyoctanoyl-CoA + NAD+  (cytosol)

25. 3-hydroxyacyl-CoA dehydrogenase (3-oxooctanoyl-CoA) (HACD3i), EC 1.1.1.35
   (S)-3-Hydroxyoctanoyl-CoA + NAD+ => 3-Oxooctanoyl-CoA + H+ + NADH  (cytosol)
   Genes: WP_052348108.1

26. 3-hydroxyacyl-CoA dehydrogenase (3-oxododecanoyl-CoA) (HACD5), EC 1.1.1.35
   3-Oxododecanoyl-CoA + H+ + NADH <=> (S)-3-Hydroxydodecanoyl-CoA + NAD+  (cytosol)

27. 3-hydroxyacyl-CoA dehydrogenase (3-oxododecanoyl-CoA) (HACD5i), EC 1.1.1.35
   (S)-3-Hydroxydodecanoyl-CoA + NAD+ => 3-Oxododecanoyl-CoA + H+ + NADH  (cytosol)
   Genes: WP_052348108.1

28. 3-hydroxyacyl-CoA dehydrogenase (3-oxohexadecanoyl-CoA) (HACD7), EC 1.1.1.35
   3-Oxohexadecanoyl-CoA + H+ + NADH <=> (S)-3-Hydroxyhexadecanoyl-CoA + NAD+  (cytosol)

29. 3-hydroxyacyl-CoA dehydrogenase (3-oxohexadecanoyl-CoA) (HACD7i), EC 1.1.1.35
   (S)-3-Hydroxyhexadecanoyl-CoA + NAD+ => 3-Oxohexadecanoyl-CoA + H+ + NADH  (cytosol)
   Genes: WP_052348108.1

30. 3-hydroxyacyl-CoA dehydrogenase (3-oxooctadecanoyl-CoA), peroxisomal (HACD8), EC 1.1.1.35
   3-Oxooctadecanoyl-CoA + H+ + NADH <=> (S)-3-Hydroxyoctadecanoyl-CoA + NAD+  (cytosol)

31. 3-hydroxyacyl-CoA dehydrogenase (3-oxooctadecanoyl-CoA) (HACD8i), EC 1.1.1.35
   (S)-3-Hydroxyoctadecanoyl-CoA + NAD+ => 3-Oxooctadecanoyl-CoA + H+ + NADH  (cytosol)
   Genes: WP_052348108.1

Genes: WP_043756278.1, WP_043749439.1, WP_043749513.1, WP_043754557.1, WP_043756297.1, WP_043750367.1, WP_043752983.1, WP_043752991.1, WP_043749201.1, WP_043750206.1, WP_043752988.1, WP_043752994.1, WP_043753614.1, WP_052348108.1, WP_043752985.1